# Lipid metabolism > fatty acid biosynthesis > mitochondrial fatty acid synthase (mtFAS) system > hydroxyacyl-ACP dehydratase (mtHD)

Organism: Punica granatum
Source: MapMan bin assignment (PLAZA 5.0)

Genes assigned to this bin (1):
- PGR102G0399

Identifier: 5.1.5.6
Parent bin: Lipid metabolism > fatty acid biosynthesis > mitochondrial fatty acid synthase (mtFAS) system
